L-valine biosynthesis in Streptococcus pluranimalium

Class: Amino-acid biosynthesis. Proteins placed by automatic annotation (unreviewed entries).

Sub-pathway: L-valine from pyruvate
Step 4 of 4: branched-chain-amino-acid transaminase (EC 2.6.1.42). Genes: C0J00_04635 (A0A2L0D3N6)
  L-isoleucine + 2-oxoglutarate = (S)-3-methyl-2-oxopentanoate + L-glutamate [RHEA:24801]
  L-valine + 2-oxoglutarate = 3-methyl-2-oxobutanoate + L-glutamate [RHEA:24813]
  L-leucine + 2-oxoglutarate = 4-methyl-2-oxopentanoate + L-glutamate [RHEA:18321]
